Organism: Sphingobium jiangsuense. Proteins placed by automatic annotation (unreviewed entries).

Sub-pathway: 2-hydroxy-3-oxobutyl phosphate from D-ribulose 5-phosphate
Step 1 of 1: 3,4-dihydroxy-2-butanone-4-phosphate synthase (EC 4.1.99.12). Genes: ribB (GGR43_000180, A0A7W6BG51)
  D-ribulose 5-phosphate = (2S)-2-hydroxy-3-oxobutyl phosphate + formate + H(+) [RHEA:18457]

Sub-pathway: 5-amino-6-(D-ribitylamino)uracil from GTP
Step 1 of 4: GTP cyclohydrolase II (EC 3.5.4.25). Genes: ribA (GGR43_000185, A0A7W6FMX2)
  GTP + 4 H2O = 2,5-diamino-6-hydroxy-4-(5-phosphoribosylamino)-pyrimidine + formate + 2 phosphate + 3 H(+) [RHEA:23704]
Step 2 of 4: diaminohydroxyphosphoribosylaminopyrimidine deaminase (EC 3.5.4.26); 5-amino-6-(5-phosphoribosylamino)uracil reductase (EC 1.1.1.193). Genes: GGR43_000178 (A0A7W6BE71)
  2,5-diamino-6-hydroxy-4-(5-phosphoribosylamino)-pyrimidine + H2O + H(+) = 5-amino-6-(5-phospho-D-ribosylamino)uracil + NH4(+) [RHEA:21868]
  5-amino-6-(5-phospho-D-ribitylamino)uracil + NADP(+) = 5-amino-6-(5-phospho-D-ribosylamino)uracil + NADPH + H(+) [RHEA:17845]

Sub-pathway: riboflavin from 2-hydroxy-3-oxobutyl phosphate and 5-amino-6-(D-ribitylamino)uracil
Step 1 of 2: 6,7-dimethyl-8-ribityllumazine synthase (EC 2.5.1.78). Genes: ribH (GGR43_000181, A0A7W6BJ42)
  (2S)-2-hydroxy-3-oxobutyl phosphate + 5-amino-6-(D-ribitylamino)uracil = 6,7-dimethyl-8-(1-D-ribityl)lumazine + phosphate + 2 H2O + H(+) [RHEA:26152]

Not placed at a step:
Other members. Genes: GGR43_004014 (A0A7W6BQN6)

Pathway: riboflavin biosynthesis (cofactor biosynthesis) in Sphingobium jiangsuense.
